# Solute transport > primary active transport > P-type ATPase superfamily

Organism: Cyanidioschyzon merolae
Source: MapMan bin assignment (Mercator4 X4, Ensembl Plants 39)

Solute transport > primary active transport > P-type ATPase superfamily > P1 family (2):
- CYME_CMP215C (copper-transporting ATPase)
- CYME_CMS330C (probable metal-transporting ATPase)

Solute transport > primary active transport > P-type ATPase superfamily > P2 family (3):
CYME_CMM114C, CYME_CMQ379C, CYME_CMT241C

Solute transport > primary active transport > P-type ATPase superfamily > P3 family (1):
CYME_CMQ247C

Solute transport > primary active transport > P-type ATPase superfamily > P4 family (3):
- CYME_CMR306C (phospholipid-transporting ATPase IA)
- CYME_CMS375C (phospholipid-transporting ATPase IIA)
- CYME_CMT246C (hypothetical protein)

Solute transport > primary active transport > P-type ATPase superfamily > P5 family (1):
CYME_CMM261C

Identifier: 24.1.2
Parent bin: Solute transport > primary active transport
Child terms with annotated genes: Solute transport > primary active transport > P-type ATPase superfamily > P1 family (2); Solute transport > primary active transport > P-type ATPase superfamily > P2 family (3); Solute transport > primary active transport > P-type ATPase superfamily > P3 family (1); Solute transport > primary active transport > P-type ATPase superfamily > P4 family (3); Solute transport > primary active transport > P-type ATPase superfamily > P5 family (1)
